A KEGG organism pathway
Organism: Salinibacter ruber DSM 13855 (Prokaryotes > Bacteria > Rhodothermota > Salinibacter)
Derived from the reference map by orthology, which does not show that the pathway is active here.

[Reaction sequence 1]
1) beta-D-Glucose 6-phosphate => D-Glucono-1,5-lactone 6-phosphate. beta-D-Glucose 6-phosphate + NADP+ <=> D-Glucono-1,5-lactone 6-phosphate + NADPH + H+ (R02736, EC 1.1.1.363, 1.1.1.49). Catalysed by glucose-6-phosphate 1-dehydrogenase: zwf (SRU_0078). Alternatively: beta-D-Glucose 6-phosphate + NAD+ <=> D-Glucono-1,5-lactone 6-phosphate + NADH + H+ (R10907, EC 1.1.1.363). Catalysed by glucose-6-phosphate 1-dehydrogenase: zwf.
2) D-Glucono-1,5-lactone 6-phosphate => 6-Phospho-D-gluconate. D-Glucono-1,5-lactone 6-phosphate + H2O <=> 6-Phospho-D-gluconate (R02035, EC 3.1.1.31). Catalysed by 6-phosphogluconolactonase: pgl (SRU_0864).
3) 6-Phospho-D-gluconate => D-Ribulose 5-phosphate. 6-Phospho-D-gluconate + NADP+ <=> D-Ribulose 5-phosphate + CO2 + NADPH + H+ (R01528, EC 1.1.1.44). Catalysed by 6-phosphogluconate dehydrogenase: gnd (SRU_0079). Alternatively: 6-Phospho-D-gluconate + NAD+ <=> D-Ribulose 5-phosphate + CO2 + NADH + H+ (R10221, EC 1.1.1.343). Catalysed by 6-phosphogluconate dehydrogenase: gnd.
4) D-Ribulose 5-phosphate <=> D-Xylulose 5-phosphate (R01529, EC 5.1.3.1). Catalysed by ribulose-phosphate 3-epimerase: rpe (SRU_0007).
5) From the product of step 3: D-Ribulose 5-phosphate <=> D-Ribose 5-phosphate. D-Ribose 5-phosphate <=> D-Ribulose 5-phosphate (R01056, EC 5.3.1.6). Catalysed by ribose 5-phosphate isomerase A: rpiA (SRU_0511).
6) D-Ribose 5-phosphate + D-Xylulose 5-phosphate <=> Sedoheptulose 7-phosphate + D-Glyceraldehyde 3-phosphate. Sedoheptulose 7-phosphate + D-Glyceraldehyde 3-phosphate <=> D-Ribose 5-phosphate + D-Xylulose 5-phosphate (R01641, EC 2.2.1.1). Catalysed by transketolase: tkt (SRU_0275).
7) Sedoheptulose 7-phosphate + D-Glyceraldehyde 3-phosphate <=> D-Erythrose 4-phosphate + D-Fructose 6-phosphate (R08575, EC 2.2.1.2). Catalysed by transaldolase: SRU_0276, SRU_1940; transaldolase / glucose-6-phosphate isomerase: tal (SRU_0080).
8) D-Erythrose 4-phosphate + D-Xylulose 5-phosphate <=> D-Fructose 6-phosphate + D-Glyceraldehyde 3-phosphate. D-Fructose 6-phosphate + D-Glyceraldehyde 3-phosphate <=> D-Erythrose 4-phosphate + D-Xylulose 5-phosphate (R01067, EC 2.2.1.1). Catalysed by transketolase: tkt.
9) D-Fructose 6-phosphate <=> alpha-D-Glucose 6-phosphate. alpha-D-Glucose 6-phosphate <=> D-Fructose 6-phosphate (R13199, EC 5.3.1.9). Catalysed by transaldolase / glucose-6-phosphate isomerase: tal.
10) alpha-D-Glucose 6-phosphate <=> beta-D-Glucose 6-phosphate (R02739, EC 5.3.1.9). Catalysed by transaldolase / glucose-6-phosphate isomerase: tal.

[Further reactions]
- D-Fructose 6-phosphate => D-Fructose 1,6-bisphosphate. ATP + D-Fructose 6-phosphate <=> ADP + D-Fructose 1,6-bisphosphate (R00756, EC 2.7.1.11). Catalysed by 6-phosphofructokinase 1: pfkA (SRU_0825); ATP-dependent phosphofructokinase / diphosphate-dependent phosphofructokinase: SRU_2111.
- D-Fructose 1,6-bisphosphate <=> D-Glyceraldehyde 3-phosphate. D-Fructose 1,6-bisphosphate <=> Glycerone phosphate + D-Glyceraldehyde 3-phosphate (R01068, EC 4.1.2.13). Catalysed by fructose-bisphosphate aldolase, class I: SRU_1906.
- D-Ribose 5-phosphate <=> 5-Phospho-alpha-D-ribose 1-diphosphate. ATP + D-Ribose 5-phosphate <=> AMP + 5-Phospho-alpha-D-ribose 1-diphosphate (R01049, EC 2.7.6.1). Catalysed by ribose-phosphate pyrophosphokinase: prsA (SRU_0459), SRU_0815.
- D-Fructose 6-phosphate <=> D-Fructose 1,6-bisphosphate. Diphosphate + D-Fructose 6-phosphate <=> Orthophosphate + D-Fructose 1,6-bisphosphate (R00764, EC 2.7.1.90). Catalysed by ATP-dependent phosphofructokinase / diphosphate-dependent phosphofructokinase: SRU_2111.
- D-Fructose 1,6-bisphosphate => D-Fructose 6-phosphate. D-Fructose 1,6-bisphosphate + H2O <=> D-Fructose 6-phosphate + Orthophosphate (R00762, EC 3.1.3.11). Catalysed by fructose-1,6-bisphosphatase I: fbp (SRU_1856), fbp (SRU_1474).
- alpha-D-Glucose 6-phosphate <=> beta-D-Fructose 6-phosphate (R02740, EC 5.3.1.9). Catalysed by transaldolase / glucose-6-phosphate isomerase: tal.
- D-Glycerate => 2-Phospho-D-glycerate. D-Glycerate + ATP <=> 2-Phospho-D-glycerate + ADP (R08572, EC 2.7.1.165). Catalysed by glycerate 2-kinase: SRU_1550.
- 2-Deoxy-D-ribose 5-phosphate <=> D-Glyceraldehyde 3-phosphate. 2-Deoxy-D-ribose 5-phosphate <=> D-Glyceraldehyde 3-phosphate + Acetaldehyde (R01066, EC 4.1.2.4). Catalysed by deoxyribose-phosphate aldolase: SRU_1227.

The pathway described above: Pentose phosphate pathway - Salinibacter ruber DSM 13855
KEGG pathway sru00030
Class: Metabolism > Carbohydrate metabolism

[Modules complete in this genome]
- Pentose phosphate pathway (Pentose phosphate cycle) (M00004)
- PRPP biosynthesis, ribose-5P => PRPP (M00005)
- Pentose phosphate pathway, oxidative phase, glucose-6P => ribulose-5P (M00006)
- Pentose phosphate pathway, non-oxidative phase, fructose-6P => ribose-5P (M00007)
